Organism: Paramagnetospirillum magnetotacticum MS-1. Proteins placed by automatic annotation (unreviewed entries).

Sub-pathway: (R)-lactate from methylglyoxal
Step 1 of 2: lactoylglutathione lyase (EC 4.4.1.5). Genes: CCC_02342 (A0A0C2UBM3)
  (R)-S-lactoylglutathione = methylglyoxal + glutathione [RHEA:19069]
Step 2 of 2: hydroxyacylglutathione hydrolase (EC 3.1.2.6). Genes: gloB (CCC_01205, A0A0C2YEM4)
  an S-(2-hydroxyacyl)glutathione + H2O = a 2-hydroxy carboxylate + glutathione + H(+) [RHEA:21864]

Pathway: methylglyoxal degradation (secondary metabolite metabolism) in Paramagnetospirillum magnetotacticum MS-1.
